Organism: Rattus norvegicus (translated from human by orthology)

Regulation collected from pathway and interaction resources:
1. Binding partners, no direction known: A0A8I6ARY2 [HPRD, SPIKE; PMID 16169070]; Gabarap [SPIKE; PMID 20562859]; Gabarapl2 [HINT, SPIKE; PMID 17353931, 20562859, 17145710]; Map1lc3a [SPIKE; PMID 20562859]; Map1lc3b [SPIKE; PMID 20562859]; Map1lc3b2 [SPIKE; PMID 20562859]; Rgs2 [HPRD, Lit-BM-17, SPIKE; PMID 16169070, 21900206]; Sqstm1 [HINT, IntAct; PMID 20562859, 35271311]

Target: A6IKI3
Identifier: A6IKI3